Organism: Vanilla planifolia
Source: MapMan bin assignment (PLAZA 5.0)

Polypeptide (10):
HPP92_021089, HPP92_017218, HPP92_024562, HPP92_003616, HPP92_002143, HPP92_016141, HPP92_026217, HPP92_010696, HPP92_002854, HPP92_021088

Receptor (14):
HPP92_010145 HPP92_025860 HPP92_015533 HPP92_001669 HPP92_005879 HPP92_001641 HPP92_012461 HPP92_019751 HPP92_013419 HPP92_027656 HPP92_019049 HPP92_014064 HPP92_021016 HPP92_000960

Receptor CrRLK1L chaperone (4):
HPP92_017984, HPP92_017985, HPP92_026705, HPP92_026706

MapMan bin: Phytohormone action > signalling peptides > CRP (cysteine-rich-peptide) category > RALF/RALFL-peptide activity
Identifier: 11.10.2.4
Parent bin: Phytohormone action > signalling peptides > CRP (cysteine-rich-peptide) category
Child terms with annotated genes: Phytohormone action > signalling peptides > CRP (cysteine-rich-peptide) category > RALF/RALFL-peptide activity > RALF/RALFL-precursor polypeptide (10); Phytohormone action > signalling peptides > CRP (cysteine-rich-peptide) category > RALF/RALFL-peptide activity > RALF-peptide receptor (CrRLK1L) (14); Phytohormone action > signalling peptides > CRP (cysteine-rich-peptide) category > RALF/RALFL-peptide activity > receptor CrRLK1L chaperone (LLG) (4)
